A KEGG organism pathway
Organism: Anabaenopsis elenkinii (Prokaryotes > Bacteria > Cyanobacteriota > Anabaenopsis)
The steps and any description are KEGG's general ones. This genome's genes are matched to them by orthology.

[Reaction sequence 1]
1. beta-D-Glucose 6-phosphate => D-Glucono-1,5-lactone 6-phosphate. beta-D-Glucose 6-phosphate + NADP+ <=> D-Glucono-1,5-lactone 6-phosphate + NADPH + H+ (R02736, EC 1.1.1.363, 1.1.1.49). Catalysed by glucose-6-phosphate 1-dehydrogenase: IM676_16405. Alternatively: beta-D-Glucose 6-phosphate + NAD+ <=> D-Glucono-1,5-lactone 6-phosphate + NADH + H+ (R10907, EC 1.1.1.363). Catalysed by glucose-6-phosphate 1-dehydrogenase: IM676_16405.
2. D-Glucono-1,5-lactone 6-phosphate => 6-Phospho-D-gluconate. D-Glucono-1,5-lactone 6-phosphate + H2O <=> 6-Phospho-D-gluconate (R02035, EC 3.1.1.31). Catalysed by 6-phosphogluconolactonase: pgl (IM676_16860).
3. 6-Phospho-D-gluconate => D-Ribulose 5-phosphate. 6-Phospho-D-gluconate + NADP+ <=> D-Ribulose 5-phosphate + CO2 + NADPH + H+ (R01528, EC 1.1.1.44). Catalysed by 6-phosphogluconate dehydrogenase: gndA (IM676_14150). Alternatively: 6-Phospho-D-gluconate + NAD+ <=> D-Ribulose 5-phosphate + CO2 + NADH + H+ (R10221, EC 1.1.1.343). Catalysed by 6-phosphogluconate dehydrogenase: gndA.
4. D-Ribulose 5-phosphate <=> D-Xylulose 5-phosphate (R01529, EC 5.1.3.1). Catalysed by ribulose-phosphate 3-epimerase: IM676_14870.
5. From the product of step 3: D-Ribulose 5-phosphate <=> D-Ribose 5-phosphate. D-Ribose 5-phosphate <=> D-Ribulose 5-phosphate (R01056, EC 5.3.1.6). Catalysed by ribose 5-phosphate isomerase A: rpiA (IM676_12030).
6. D-Ribose 5-phosphate + D-Xylulose 5-phosphate <=> Sedoheptulose 7-phosphate + D-Glyceraldehyde 3-phosphate. Sedoheptulose 7-phosphate + D-Glyceraldehyde 3-phosphate <=> D-Ribose 5-phosphate + D-Xylulose 5-phosphate (R01641, EC 2.2.1.1). Catalysed by transketolase: IM676_10975, tkt (IM676_17450).
7. Sedoheptulose 7-phosphate + D-Glyceraldehyde 3-phosphate <=> D-Erythrose 4-phosphate + D-Fructose 6-phosphate (R08575, EC 2.2.1.2). Catalysed by transaldolase: IM676_10815.
8. D-Erythrose 4-phosphate + D-Xylulose 5-phosphate <=> D-Fructose 6-phosphate + D-Glyceraldehyde 3-phosphate. D-Fructose 6-phosphate + D-Glyceraldehyde 3-phosphate <=> D-Erythrose 4-phosphate + D-Xylulose 5-phosphate (R01067, EC 2.2.1.1). Catalysed by transketolase: IM676_10975, tkt.
9. D-Fructose 6-phosphate <=> alpha-D-Glucose 6-phosphate. alpha-D-Glucose 6-phosphate <=> D-Fructose 6-phosphate (R13199, EC 5.3.1.9). Catalysed by glucose-6-phosphate isomerase: IM676_00860.
10. alpha-D-Glucose 6-phosphate <=> beta-D-Glucose 6-phosphate (R02739, EC 5.3.1.9). Catalysed by glucose-6-phosphate isomerase: IM676_00860.

[Reaction sequence 2 (genes listed for only part of it)]
1. D-Ribulose 5-phosphate + Formaldehyde <=> D-arabino-Hex-3-ulose 6-phosphate. Reaction R05338. No gene is listed for this step.
2. D-arabino-Hex-3-ulose 6-phosphate <=> D-Fructose 6-phosphate. Reaction R05339. No gene is listed for this step.
3. D-Fructose 6-phosphate => D-Fructose 1,6-bisphosphate. ATP + D-Fructose 6-phosphate <=> ADP + D-Fructose 1,6-bisphosphate (R00756, EC 2.7.1.11). Catalysed by ATP-dependent phosphofructokinase / diphosphate-dependent phosphofructokinase: IM676_12405.
4. D-Fructose 1,6-bisphosphate <=> D-Glyceraldehyde 3-phosphate. D-Fructose 1,6-bisphosphate <=> Glycerone phosphate + D-Glyceraldehyde 3-phosphate (R01068, EC 4.1.2.13). Catalysed by fructose-bisphosphate aldolase, class II: fba (IM676_11135).

[Further reactions]
- 2-Dehydro-3-deoxy-6-phospho-D-gluconate <=> D-Glyceraldehyde 3-phosphate + Pyruvate (R05605, EC 4.1.2.14). Catalysed by 2-dehydro-3-deoxyphosphogluconate aldolase / (4S)-4-hydroxy-2-oxoglutarate aldolase: IM676_12690.
- D-Ribose 5-phosphate <=> 5-Phospho-alpha-D-ribose 1-diphosphate. ATP + D-Ribose 5-phosphate <=> AMP + 5-Phospho-alpha-D-ribose 1-diphosphate (R01049, EC 2.7.6.1). Catalysed by ribose-phosphate pyrophosphokinase: IM676_09995.
- D-Xylulose 5-phosphate => D-Glyceraldehyde 3-phosphate. D-Xylulose 5-phosphate + Orthophosphate <=> Acetyl phosphate + D-Glyceraldehyde 3-phosphate + H2O (R01621, EC 4.1.2.9). Catalysed by xylulose-5-phosphate/fructose-6-phosphate phosphoketolase: IM676_04655.
- D-Fructose 6-phosphate <=> D-Fructose 1,6-bisphosphate. Diphosphate + D-Fructose 6-phosphate <=> Orthophosphate + D-Fructose 1,6-bisphosphate (R00764, EC 2.7.1.90). Catalysed by ATP-dependent phosphofructokinase / diphosphate-dependent phosphofructokinase: IM676_12405.
- D-Fructose 1,6-bisphosphate => D-Fructose 6-phosphate. D-Fructose 1,6-bisphosphate + H2O <=> D-Fructose 6-phosphate + Orthophosphate (R00762, EC 3.1.3.11). Catalysed by fructose-1,6-bisphosphatase I: fbp (IM676_16415); fructose-1,6-bisphosphatase II / sedoheptulose-1,7-bisphosphatase: glpX (IM676_00820).
- alpha-D-Glucose 6-phosphate <=> beta-D-Fructose 6-phosphate (R02740, EC 5.3.1.9). Catalysed by glucose-6-phosphate isomerase: IM676_00860.
- D-Gluconic acid => 6-Phospho-D-gluconate. ATP + D-Gluconic acid <=> ADP + 6-Phospho-D-gluconate (R01737, EC 2.7.1.12). Catalysed by gluconokinase: IM676_17695.
- D-Ribose <=> D-Ribose 5-phosphate. ATP + D-Ribose <=> ADP + D-Ribose 5-phosphate (R01051, EC 2.7.1.15). Catalysed by ribokinase: rbsK (IM676_01115).
- 2-Deoxy-D-ribose 5-phosphate <=> D-Glyceraldehyde 3-phosphate. 2-Deoxy-D-ribose 5-phosphate <=> D-Glyceraldehyde 3-phosphate + Acetaldehyde (R01066, EC 4.1.2.4). Catalysed by deoxyribose-phosphate aldolase: deoC (IM676_06285).
- Deoxyribose <=> 2-Deoxy-D-ribose 5-phosphate. 2-Deoxy-D-ribose 5-phosphate + ADP <=> Deoxyribose + ATP (R02750, EC 2.7.1.15). Catalysed by ribokinase: rbsK.

Name of this pathway: Pentose phosphate pathway - Anabaenopsis elenkinii
KEGG pathway aee00030
Class: Metabolism > Carbohydrate metabolism

[Modules complete in this genome]
- Pentose phosphate pathway (Pentose phosphate cycle) (M00004)
- PRPP biosynthesis, ribose-5P => PRPP (M00005)
- Pentose phosphate pathway, oxidative phase, glucose-6P => ribulose-5P (M00006)
- Pentose phosphate pathway, non-oxidative phase, fructose-6P => ribose-5P (M00007)
